# Nucleotide excision repair - Leuconostoc mesenteroides subsp. mesenteroides ATCC 8293
KEGG pathway lme03420
Organism: Leuconostoc mesenteroides subsp. mesenteroides ATCC 8293 (Prokaryotes > Bacteria > Bacilli > Leuconostoc)
Derived from the reference map by orthology, which does not show that the pathway is active here.
Class: Genetic Information Processing > Replication and repair

Nucleotide excision repair (NER) is a mechanism to recognize and repair bulky DNA damage caused by compounds, environmental carcinogens, and exposure to UV-light. In humans hereditary defects in the NER pathway are linked to at least three diseases: xeroderma pigmentosum (XP), Cockayne syndrome (CS), and trichothiodystrophy (TTD). The repair of damaged DNA involves at least 30 polypeptides within two different sub-pathways of NER known as transcription-coupled repair (TCR-NER) and global genome repair (GGR-NER). TCR refers to the expedited repair of lesions located in the actively transcribed strand of genes by RNA polymerase II (RNAP II). In GGR-NER the first step of damage recognition involves XPC-hHR23B complex together with XPE complex (in prokaryotes, uvrAB complex). The following steps of GGR-NER and TCR-NER are similar.

Genes:
LEUM_0399: transcription-repair coupling factor [K03723; EC 5.6.2.4]
LEUM_0393: Excinuclease ABC subunit A [K03701]
LEUM_0392: Excinuclease ABC subunit B [K03702]
LEUM_0520: Excinuclease ABC subunit C [K03703]
LEUM_0566: ATP-dependent DNA helicase PcrA [K03657; EC 5.6.2.4]
LEUM_1882: Superfamily I DNA and RNA helicase [K03657; EC 5.6.2.4]
LEUM_0713: DNA polymerase I [K02335; EC 2.7.7.7]
LEUM_0568: NAD-dependent DNA ligase [K01972; EC 6.5.1.2]
